Pathway: Fluorobenzoate degradation - Burkholderia mayonis
KEGG pathway buu00364
Organism: Burkholderia mayonis (Prokaryotes > Bacteria > Betaproteobacteria > Burkholderia)
Projected from a reference pathway through KEGG orthologs, so not all of it need apply to this organism.
Class: Metabolism > Xenobiotics biodegradation and metabolism

Reactions
2-Fluorobenzoate => 2-Fluorocyclohexadiene-cis,cis-1,2-diol-1-carboxylate. 2-Fluorobenzoate + NADH + H+ + Oxygen <=> 2-Fluorocyclohexadiene-cis,cis-1,2-diol-1-carboxylate + NAD+ (R08100, EC 1.14.12.10). Catalysed by benzoate/toluate 1,2-dioxygenase subunit alpha: WS70_27000; benzoate/toluate 1,2-dioxygenase subunit beta: WS70_27005; benzoate/toluate 1,2-dioxygenase reductase component: WS70_27010.
2-Fluorobenzoate => 6-Fluorocyclohexadiene-cis,cis-1,2-diol-1-carboxylate. 2-Fluorobenzoate + NADH + H+ + Oxygen <=> 6-Fluorocyclohexadiene-cis,cis-1,2-diol-1-carboxylate + NAD+ (R08101, EC 1.14.12.10). Catalysed by benzoate/toluate 1,2-dioxygenase subunit alpha: WS70_27000; benzoate/toluate 1,2-dioxygenase subunit beta: WS70_27005; benzoate/toluate 1,2-dioxygenase reductase component: WS70_27010.
3-Fluorocatechol => 2-Fluoro-cis,cis-muconate. 3-Fluorocatechol + Oxygen <=> 2-Fluoro-cis,cis-muconate (R08114, EC 1.13.11.1). Catalysed by catechol 1,2-dioxygenase: WS70_26940.
5-Fluoromuconolactone => 2-Maleylacetate. 5-Fluoromuconolactone + H2O <=> 2-Maleylacetate + Hydrofluoric acid (R08120, EC 3.1.1.45). Catalysed by carboxymethylenebutenolidase: WS70_26260.
4-Fluorocatechol => 3-Fluoro-cis,cis-muconate. 4-Fluorocatechol + Oxygen <=> 3-Fluoro-cis,cis-muconate (R08115, EC 1.13.11.1). Catalysed by catechol 1,2-dioxygenase: WS70_26940.
3-Fluoro-cis,cis-muconate <=> 4-Fluoromuconolactone (R08116, EC 5.5.1.1). Catalysed by muconate cycloisomerase: WS70_26935.
4-Fluoromuconolactone => 2-Maleylacetate. 4-Fluoromuconolactone + H2O <=> 2-Maleylacetate + Hydrofluoric acid (R08121, EC 3.1.1.45). Catalysed by carboxymethylenebutenolidase: WS70_26260.
3-Fluorobenzoate => 3-Fluorocyclohexadiene-cis,cis-1,2-diol-1-carboxylate. 3-Fluorobenzoate + NADH + Oxygen + H+ <=> 3-Fluorocyclohexadiene-cis,cis-1,2-diol-1-carboxylate + NAD+ (R08108, EC 1.14.12.10). Catalysed by benzoate/toluate 1,2-dioxygenase subunit alpha: WS70_27000; benzoate/toluate 1,2-dioxygenase subunit beta: WS70_27005; benzoate/toluate 1,2-dioxygenase reductase component: WS70_27010.
3-Fluorocyclohexadiene-cis,cis-1,2-diol-1-carboxylate => 3-Fluorocatechol. 3-Fluorocyclohexadiene-cis,cis-1,2-diol-1-carboxylate + NAD+ <=> 3-Fluorocatechol + NADH + CO2 + H+ (R08111, EC 1.3.1.25). Catalysed by dihydroxycyclohexadiene carboxylate dehydrogenase: benD (WS70_27015).
3-Fluorobenzoate => 5-Fluorocyclohexadiene-cis,cis-1,2-diol-1-carboxylate. 3-Fluorobenzoate + NADH + H+ + Oxygen <=> 5-Fluorocyclohexadiene-cis,cis-1,2-diol-1-carboxylate + NAD+ (R08109, EC 1.14.12.10). Catalysed by benzoate/toluate 1,2-dioxygenase subunit alpha: WS70_27000; benzoate/toluate 1,2-dioxygenase subunit beta: WS70_27005; benzoate/toluate 1,2-dioxygenase reductase component: WS70_27010.
5-Fluorocyclohexadiene-cis,cis-1,2-diol-1-carboxylate => 4-Fluorocatechol. 5-Fluorocyclohexadiene-cis,cis-1,2-diol-1-carboxylate + NAD+ <=> 4-Fluorocatechol + NADH + CO2 + H+ (R08112, EC 1.3.1.25). Catalysed by dihydroxycyclohexadiene carboxylate dehydrogenase: benD.
4-Fluorobenzoate => 4-Fluorocyclohexadiene-cis,cis-1,2-diol-1-carboxylate. 4-Fluorobenzoate + NADH + H+ + Oxygen <=> 4-Fluorocyclohexadiene-cis,cis-1,2-diol-1-carboxylate + NAD+ (R08110, EC 1.14.12.10). Catalysed by benzoate/toluate 1,2-dioxygenase subunit alpha: WS70_27000; benzoate/toluate 1,2-dioxygenase subunit beta: WS70_27005; benzoate/toluate 1,2-dioxygenase reductase component: WS70_27010.
4-Fluorocyclohexadiene-cis,cis-1,2-diol-1-carboxylate => 4-Fluorocatechol. 4-Fluorocyclohexadiene-cis,cis-1,2-diol-1-carboxylate + NAD+ <=> 4-Fluorocatechol + NADH + CO2 + H+ (R08113, EC 1.3.1.25). Catalysed by dihydroxycyclohexadiene carboxylate dehydrogenase: benD.
